# Trp53rka
Organism: Mus musculus (translated from human by orthology)
Evidence: text mining, prediction, high-throughput screens or automatic expansion of pathway diagrams; not curated as such by hand
Identifier: Q5U452

Text-mined or predicted regulation:
Transcription factors without a cited paper, each regulates transcription of Trp53rka: Arnt, Hif1a [IntAct, DoRothEA confidence D]; Cebpa, Ctcf, Egr1, Fos [PAZAR, DoRothEA confidence D]; Deaf1, Usf1 [ReMap, DoRothEA confidence D]; Rad21 [ENCODE-proximal]